Inositol phosphate metabolism - Pollutimonas thiosulfatoxidans
KEGG pathway pus00562
Organism: Pollutimonas thiosulfatoxidans (Prokaryotes > Bacteria > Betaproteobacteria > Pollutimonas)
Projected from a reference pathway through KEGG orthologs, so not all of it need apply to this organism.
Only part of this genome's gene assignments is listed here.
Class: Metabolism > Carbohydrate metabolism

Reactions
  1D-myo-Inositol 3-phosphate => myo-Inositol. 1D-myo-Inositol 3-phosphate + H2O <=> myo-Inositol + Orthophosphate (R01187, EC 3.1.3.25). Catalysed by myo-inositol-1(or 4)-monophosphatase: CKA81_09655.
  Inositol 1-phosphate => myo-Inositol. Inositol 1-phosphate + H2O <=> myo-Inositol + Orthophosphate (R01185, EC 3.1.3.25). Catalysed by myo-inositol-1(or 4)-monophosphatase: CKA81_09655.
  3-Oxopropanoate => Acetyl-CoA. 3-Oxopropanoate + CoA + NAD+ <=> Acetyl-CoA + CO2 + NADH + H+ (R00705, EC 1.2.1.18, 1.2.1.27). Catalysed by malonate-semialdehyde dehydrogenase (acetylating) / methylmalonate-semialdehyde dehydrogenase: mmsA (CKA81_02450), mmsA (CKA81_05630).
  3-Oxopropanoate => Acetyl-CoA. 3-Oxopropanoate + CoA + NADP+ <=> Acetyl-CoA + CO2 + NADPH + H+ (R00706, EC 1.2.1.18). Catalysed by malonate-semialdehyde dehydrogenase (acetylating) / methylmalonate-semialdehyde dehydrogenase: mmsA.
  myo-Inositol 4-phosphate => myo-Inositol. myo-Inositol 4-phosphate + H2O <=> myo-Inositol + Orthophosphate (R01186, EC 3.1.3.25). Catalysed by myo-inositol-1(or 4)-monophosphatase: CKA81_09655.
